# Glyoxylate and dicarboxylate metabolism - Chryseobacterium gleum
KEGG pathway cgle00630
Organism: Chryseobacterium gleum (Prokaryotes > Bacteria > Bacteroidota > Chryseobacterium)
Projected from a reference pathway through KEGG orthologs, so not all of it need apply to this organism.
Class: Metabolism > Carbohydrate metabolism

[Glyoxylate cycle (module M00012, complete in this genome)]
(1) Acetyl-CoA + Oxaloacetate <=> Citrate. Citrate + CoA <=> Acetyl-CoA + H2O + Oxaloacetate (R00351, EC 2.3.3.1). Catalysed by citrate synthase: gltA2 (NCTC11432_03819).
(2) Citrate <=> cis-Aconitate. Citrate <=> cis-Aconitate + H2O (R01325, EC 4.2.1.3). Catalysed by aconitate hydratase 2 / 2-methylisocitrate dehydratase: acnB (NCTC11432_03017); aconitate hydratase A / 2-methylisocitrate dehydratase: acn (NCTC11432_03018).
(3) cis-Aconitate <=> Isocitrate. Isocitrate <=> cis-Aconitate + H2O (R01900, EC 4.2.1.3). Catalysed by aconitate hydratase 2 / 2-methylisocitrate dehydratase: acnB; aconitate hydratase A / 2-methylisocitrate dehydratase: acn.
(4) Isocitrate => Glyoxylate. Isocitrate <=> Succinate + Glyoxylate (R00479, EC 4.1.3.1). Catalysed by isocitrate/methylisocitrate lyase: aceA_1 (NCTC11432_01334), aceA_2 (NCTC11432_02452).
(5) Acetyl-CoA + Glyoxylate <=> (S)-Malate. (S)-Malate + CoA <=> Acetyl-CoA + H2O + Glyoxylate (R00472, EC 2.3.3.9). Catalysed by malate synthase: aceB_1 (NCTC11432_01335), aceB_2 (NCTC11432_02453).
(6) (S)-Malate <=> Oxaloacetate. (S)-Malate + NAD+ <=> Oxaloacetate + NADH + H+ (R00342, EC 1.1.1.37). Catalysed by malate dehydrogenase: mdh (NCTC11432_02105).

[Propanoyl-CoA metabolism, propanoyl-CoA => succinyl-CoA (module M00741, partly present)]
(1) Propanoyl-CoA => (S)-Methylmalonyl-CoA. Reaction R01859. No gene is listed for this step.
(2) (S)-Methylmalonyl-CoA => (R)-Methylmalonyl-CoA. (R)-Methylmalonyl-CoA <=> (S)-Methylmalonyl-CoA (R02765, EC 5.1.99.1). Catalysed by methylmalonyl-CoA/ethylmalonyl-CoA epimerase: NCTC11432_04087.
(3) (R)-Methylmalonyl-CoA <=> Succinyl-CoA (R00833, EC 5.4.99.2). Catalysed by methylmalonyl-CoA mutase: mutB_1 (NCTC11432_00946), mutB_2 (NCTC11432_03085).

[Further reactions]
* Acetyl-CoA => Acetoacetyl-CoA. 2 Acetyl-CoA <=> CoA + Acetoacetyl-CoA (R00238, EC 2.3.1.9). Catalysed by acetyl-CoA C-acetyltransferase: thlA_1 (NCTC11432_00391), thlA_2 (NCTC11432_00932), fadI (NCTC11432_03557).
* (2S)-Ethylmalonyl-CoA <=> (2R)-Ethylmalonyl-CoA (R09979, EC 5.1.99.1). Catalysed by methylmalonyl-CoA/ethylmalonyl-CoA epimerase: NCTC11432_04087.
* 2-Phosphoglycolate => Glycolate. 2-Phosphoglycolate + H2O <=> Glycolate + Orthophosphate (R01334, EC 3.1.3.18). Catalysed by phosphoglycolate phosphatase: NCTC11432_01097.
* Hydrogen peroxide => Oxygen. 2 Hydrogen peroxide <=> Oxygen + 2 H2O (R00009, EC 1.11.1.6). Catalysed by catalase: katE (NCTC11432_00624), katB (NCTC11432_01140), katA (NCTC11432_03003).
* Glycine => L-Serine. 5,10-Methylenetetrahydrofolate + Glycine + H2O <=> Tetrahydrofolate + L-Serine (R00945, EC 2.1.2.1). Catalysed by glycine hydroxymethyltransferase: glyA (NCTC11432_02331).
* Hydroxypyruvate => D-Glycerate. D-Glycerate + NAD+ <=> Hydroxypyruvate + NADH + H+ (R01388, EC 1.1.1.26). Catalysed by glyoxylate reductase: ghrB (NCTC11432_01649).
* Glycine => Ammonia. Glycine + Tetrahydrofolate + NAD+ <=> 5,10-Methylenetetrahydrofolate + Ammonia + CO2 + NADH + H+ (R01221, EC 1.4.1.27). Catalysed by glycine cleavage system P protein (glycine dehydrogenase): gcvP (NCTC11432_01597); dihydrolipoyl dehydrogenase: NCTC11432_00043, NCTC11432_01032, pdhD (NCTC11432_01761); glycine cleavage system T protein (aminomethyltransferase): gcvT (NCTC11432_05305); glycine cleavage system H protein: gcvH_1 (NCTC11432_01453), gcvH_2 (NCTC11432_03998), gcvH_3 (NCTC11432_04762), gcvH_4 (NCTC11432_04848).
* Oxalate => Formate. Oxalate <=> Formate + CO2 (R00522, EC 4.1.1.2). Catalysed by oxalate decarboxylase: oxdD (NCTC11432_01155).
* Glycolate <=> Glyoxylate. Glycolate + NAD+ <=> Glyoxylate + NADH + H+ (R00717, EC 1.1.1.26). Catalysed by glyoxylate reductase: ghrB.
* L-Glutamate => L-Glutamine. ATP + L-Glutamate + Ammonia <=> ADP + Orthophosphate + L-Glutamine (R00253, EC 6.3.1.2). Catalysed by glutamine synthetase: glnA (NCTC11432_03510).
* Acetate => Acetyl-CoA. ATP + Acetate + CoA <=> AMP + Diphosphate + Acetyl-CoA (R00235, EC 6.2.1.1). Catalysed by acetyl-CoA synthetase: acsA_1 (NCTC11432_00078).
* 4-Hydroxy-2-oxoglutarate <=> Pyruvate + Glyoxylate (R00470, EC 4.1.3.42). Catalysed by 2-dehydro-3-deoxyphosphogluconate aldolase / (4S)-4-hydroxy-2-oxoglutarate aldolase: eda (NCTC11432_01207).

[Compounds on the reference map, across all species]
Oxygen; CO2; Ammonia; Pyruvate; Acetyl-CoA; L-Glutamate; 2-Oxoglutarate; Hydrogen peroxide; Acetate; Oxaloacetate; Glycine; Succinate; Glyoxylate; Formate; L-Glutamine; L-Serine; Succinyl-CoA; Propanoyl-CoA; Glycerone phosphate; Butanoyl-CoA; (S)-Malate; Citrate; Glycolate; Hydroxypyruvate; 3-Phospho-D-glycerate; Oxalate; D-Glycerate; Glycolaldehyde; Isocitrate; Oxalyl-CoA; Acetoacetyl-CoA; cis-Aconitate; meso-Tartaric acid; 2-Phospho-D-glycerate; (S)-Methylmalonyl-CoA; Formyl-CoA; Crotonoyl-CoA; Pentanoyl-CoA; (R,R)-Tartaric acid; Dihydroxyfumarate; 2-Phosphoglycolate; 4-Hydroxy-2-oxoglutarate; 2-Hydroxy-3-oxopropanoate; D-Ribulose 1,5-bisphosphate; (R)-Methylmalonyl-CoA; Ethylene glycol; Mesaconate; 3-Ethylmalate; 3-Oxalomalate; 3-Propylmalate; Formyl phosphate; 2-Hydroxy-3-oxoadipate; 2-Hydroxy-3-oxosuccinate; trans-2,3-Epoxysuccinate; (R)-3-Hydroxybutanoyl-CoA; L-threo-3-Methylaspartate; L-Malyl-CoA; L-erythro-3-Methylmalyl-CoA; 2-Methylfumaryl-CoA; N-Formylderivatives; (2S)-Ethylmalonyl-CoA; (2S)-Methylsuccinyl-CoA; (2R)-Ethylmalonyl-CoA; D-Ribulose 1-phosphate

[Modules complete in this genome]
* Glyoxylate cycle (M00012)
* Glycine cleavage system (M00621)

[Related pathways]
* Glycolysis / Gluconeogenesis; Citrate cycle (TCA cycle); Pentose phosphate pathway; Ascorbate and aldarate metabolism; Fatty acid degradation; Purine metabolism; Alanine, aspartate and glutamate metabolism; Glycine, serine and threonine metabolism; Pyruvate metabolism; Carbon fixation by Calvin cycle; Vitamin B6 metabolism; Nitrogen metabolism
